Pathway: Carbon fixation in photosynthetic organisms - Peribacillus sedimenti
KEGG pathway pesi00710
Organism: Peribacillus sedimenti (Prokaryotes > Bacteria > Bacilli > Peribacillus)
Projected from a reference pathway through KEGG orthologs, so not all of it need apply to this organism.
Only part of this genome's gene assignments is listed here.
Class: Metabolism > Energy metabolism

Reductive pentose phosphate cycle (Calvin cycle) (module M00165, partly present)
1) CO2 + D-Ribulose 1,5-bisphosphate => 3-Phospho-D-glycerate. Reaction R00024.
2) 3-Phospho-D-glycerate => 3-Phospho-D-glyceroyl phosphate. Reaction R01512.
3) 3-Phospho-D-glyceroyl phosphate => D-Glyceraldehyde 3-phosphate. D-Glyceraldehyde 3-phosphate + Orthophosphate + NAD+ <=> 3-Phospho-D-glyceroyl phosphate + NADH + H+ (R01061, EC 1.2.1.12). Catalysed by glyceraldehyde 3-phosphate dehydrogenase (phosphorylating): gap (V1500_22090).
4) D-Glyceraldehyde 3-phosphate => Glycerone phosphate. Reaction R01015.
5) D-Glyceraldehyde 3-phosphate + Glycerone phosphate => D-Fructose 1,6-bisphosphate. Reaction R01068.
6) D-Fructose 1,6-bisphosphate => D-Fructose 6-phosphate. D-Fructose 1,6-bisphosphate + H2O <=> D-Fructose 6-phosphate + Orthophosphate (R00762, EC 3.1.3.11). Catalysed by fructose-1,6-bisphosphatase II: glpX (V1500_14615), glpX (V1500_15570), glpX (V1500_23875).
7) D-Fructose 6-phosphate + D-Glyceraldehyde 3-phosphate <=> D-Erythrose 4-phosphate + D-Xylulose 5-phosphate (R01067, EC 2.2.1.1). Catalysed by transketolase: tkt (V1500_10710), tkt (V1500_15560).
8) D-Erythrose 4-phosphate + Glycerone phosphate => Sedoheptulose 1,7-bisphosphate. Reaction R01829.
9) From the product of step 7: D-Erythrose 4-phosphate + D-Fructose 6-phosphate => Sedoheptulose 7-phosphate + D-Glyceraldehyde 3-phosphate. Sedoheptulose 7-phosphate + D-Glyceraldehyde 3-phosphate <=> D-Erythrose 4-phosphate + D-Fructose 6-phosphate (R08575, EC 2.2.1.2). Catalysed by transaldolase: fsa (V1500_23885).
10) From the product of step 8: Sedoheptulose 1,7-bisphosphate => Sedoheptulose 7-phosphate. Reaction R01845.
11) Sedoheptulose 7-phosphate + D-Glyceraldehyde 3-phosphate <=> D-Ribose 5-phosphate + D-Xylulose 5-phosphate (R01641, EC 2.2.1.1). Catalysed by transketolase: tkt.
12) D-Ribose 5-phosphate <=> D-Ribulose 5-phosphate (R01056, EC 5.3.1.6). Catalysed by ribose 5-phosphate isomerase A: rpiA (V1500_13400); ribose 5-phosphate isomerase B: rpiB (V1500_14620), rpiB (V1500_15550), rpiB (V1500_23820).
13) From the product of step 11: D-Xylulose 5-phosphate => D-Ribulose 5-phosphate. D-Ribulose 5-phosphate <=> D-Xylulose 5-phosphate (R01529, EC 5.1.3.1). Catalysed by ribulose-phosphate 3-epimerase: rpe (V1500_09820), rpe (V1500_15495).
14) D-Ribulose 5-phosphate => D-Ribulose 1,5-bisphosphate. Reaction R01523.

Further reactions
- Oxaloacetate => (S)-Malate. (S)-Malate + NAD+ <=> Oxaloacetate + NADH + H+ (R00342, EC 1.1.1.37). Catalysed by malate dehydrogenase: mdh (V1500_20325).
- Oxaloacetate => Phosphoenolpyruvate. ATP + Oxaloacetate <=> ADP + Phosphoenolpyruvate + CO2 (R00341, EC 4.1.1.49). Catalysed by phosphoenolpyruvate carboxykinase (ATP): pckA (V1500_20825).
